Adenosylcobalamin biosynthesis in Ciceribacter ferrooxidans

Class: Cofactor biosynthesis. Proteins placed by automatic annotation (unreviewed entries).

Sub-pathway: cob(II)yrinate a,c-diamide from precorrin-2 (aerobic route)
Step 9 of 10: hydrogenobyrinic acid a,c-diamide synthase (glutamine-hydrolyzing) (EC 6.3.5.9). Genes: cobB (EUU22_15015, A0A4Q2T6A6)
  hydrogenobyrinate + 2 L-glutamine + 2 ATP + 2 H2O = hydrogenobyrinate a,c-diamide + 2 L-glutamate + 2 ADP + 2 phosphate + 2 H(+) [RHEA:12544]

Sub-pathway: cob(II)yrinate a,c-diamide from sirohydrochlorin (anaerobic route)
Step 6 of 10: cobalt-precorrin-5B (C(1))-methyltransferase (EC 2.1.1.195). Genes: cbiD (EUU22_15005, A0A4V1RQC2)
  Co-precorrin-5B + S-adenosyl-L-methionine = Co-precorrin-6A + S-adenosyl-L-homocysteine [RHEA:26285]

Sub-pathway: adenosylcobalamin from cob(II)yrinate a,c-diamide
Step 2 of 7: corrinoid adenosyltransferase (EC 2.5.1.17). Genes: EUU22_20305 (A0A4Q2SGX8), cobO (EUU22_14915, A0A4Q2T5F6)
  2 cob(II)yrinate a,c diamide + reduced [electron-transfer flavoprotein] + 2 ATP = 2 adenosylcob(III)yrinate a,c-diamide + 2 triphosphate + oxidized [electron-transfer flavoprotein] + 3 H(+) [RHEA:11528]
  2 cob(II)alamin + reduced [electron-transfer flavoprotein] + 2 ATP = 2 adenosylcob(III)alamin + 2 triphosphate + oxidized [electron-transfer flavoprotein] + 3 H(+) [RHEA:28671]
Step 5 of 7: adenosylcobinamide-phosphate guanylyltransferase (EC 2.7.7.62); adenosylcobinamide kinase (EC 2.7.1.156). Genes: cobU (EUU22_14895, A0A4V1RQC0)
  adenosylcob(III)inamide phosphate + GTP + H(+) = adenosylcob(III)inamide-GDP + diphosphate [RHEA:22712]
  adenosylcob(III)inamide + GTP = adenosylcob(III)inamide phosphate + GDP + H(+) [RHEA:15765]
  adenosylcob(III)inamide + ATP = adenosylcob(III)inamide phosphate + ADP + H(+) [RHEA:15769]
Step 7 of 7: adenosylcobinamide-GDP ribazoletransferase (EC 2.7.8.26). Genes: cobS (EUU22_14130, A0A4Q2T0S4)
  alpha-ribazole + adenosylcob(III)inamide-GDP = adenosylcob(III)alamin + GMP + H(+) [RHEA:16049]
  alpha-ribazole 5'-phosphate + adenosylcob(III)inamide-GDP = adenosylcob(III)alamin 5'-phosphate + GMP + H(+) [RHEA:23560]

Not placed at a step:
Member: threonine-phosphate decarboxylase (EC 4.1.1.81). Genes: EUU22_15020 (A0A4Q2T5H5)
  O-phospho-L-threonine + H(+) = (R)-1-aminopropan-2-yl phosphate + CO2 [RHEA:11492]
Other members. Genes: cbiE (EUU22_14945, A0A4Q2T135), EUU22_15000 (A0A4Q2T145), EUU22_14940 (A0A4Q2T148), cobD (EUU22_15025, A0A4Q2T2Y6), cobJ (EUU22_14955, A0A4Q2T5X3), cobM (EUU22_14965, A0A4Q2T696), cobQ (EUU22_03065, A0A4Q2TX54), cobI (EUU22_14950, A0A4V1RQC1)
